Pathway: Fatty acid biosynthesis - Vagococcus teuberi
KEGG pathway vte00061
Organism: Vagococcus teuberi (Prokaryotes > Bacteria > Bacilli > Vagococcus)
Projected from a reference pathway through KEGG orthologs, so not all of it need apply to this organism.
Class: Metabolism > Lipid metabolism

## Fatty acid biosynthesis, elongation (module M00083, complete in this genome)
1) Acetyl-[acyl-carrier protein] + Malonyl-[acyl-carrier protein] => Acetoacetyl-[acp]. Acetyl-[acyl-carrier protein] + Malonyl-[acyl-carrier protein] <=> Acetoacetyl-[acp] + CO2 + Acyl-carrier protein (R04355, EC 2.3.1.179). Catalysed by 3-oxoacyl-[acyl-carrier-protein] synthase II: BHY08_05950.
2) Acetoacetyl-[acp] <=> (3R)-3-Hydroxybutanoyl-[acyl-carrier protein]. (3R)-3-Hydroxybutanoyl-[acyl-carrier protein] + NADP+ <=> Acetoacetyl-[acp] + NADPH + H+ (R04533, EC 1.1.1.100). Catalysed by 3-oxoacyl-[acyl-carrier protein] reductase: BHY08_02055, BHY08_05955, BHY08_09115.
3) (3R)-3-Hydroxybutanoyl-[acyl-carrier protein] <=> But-2-enoyl-[acyl-carrier protein]. (3R)-3-Hydroxybutanoyl-[acyl-carrier protein] <=> But-2-enoyl-[acyl-carrier protein] + H2O (R04428, EC 4.2.1.59). Catalysed by 3-hydroxyacyl-[acyl-carrier-protein] dehydratase: BHY08_05940.
4) But-2-enoyl-[acyl-carrier protein] <=> Butyryl-[acp]. Butyryl-[acp] + NAD+ <=> But-2-enoyl-[acyl-carrier protein] + NADH + H+ (R04429, EC 1.3.1.9). Catalysed by enoyl-[acyl-carrier protein] reductase II: BHY08_05965.
5) Butyryl-[acp] + Malonyl-[acyl-carrier protein] => 3-Oxohexanoyl-[acp]. Butyryl-[acp] + Malonyl-[acyl-carrier protein] <=> 3-Oxohexanoyl-[acp] + CO2 + Acyl-carrier protein (R04952, EC 2.3.1.179). Catalysed by 3-oxoacyl-[acyl-carrier-protein] synthase II: BHY08_05950.
6) 3-Oxohexanoyl-[acp] <=> (3R)-3-Hydroxyhexanoyl-[acyl-carrier protein]. (3R)-3-Hydroxyhexanoyl-[acyl-carrier protein] + NADP+ <=> 3-Oxohexanoyl-[acp] + NADPH + H+ (R04953, EC 1.1.1.100). Catalysed by 3-oxoacyl-[acyl-carrier protein] reductase: BHY08_02055, BHY08_05955, BHY08_09115.
7) (3R)-3-Hydroxyhexanoyl-[acyl-carrier protein] <=> trans-Hex-2-enoyl-[acp]. (3R)-3-Hydroxyhexanoyl-[acyl-carrier protein] <=> trans-Hex-2-enoyl-[acp] + H2O (R04954, EC 4.2.1.59). Catalysed by 3-hydroxyacyl-[acyl-carrier-protein] dehydratase: BHY08_05940.
8) trans-Hex-2-enoyl-[acp] <=> Hexanoyl-[acp]. Hexanoyl-[acp] + NAD+ <=> trans-Hex-2-enoyl-[acp] + NADH + H+ (R04955, EC 1.3.1.9). Catalysed by enoyl-[acyl-carrier protein] reductase II: BHY08_05965.
9) Hexanoyl-[acp] + Malonyl-[acyl-carrier protein] => 3-Oxooctanoyl-[acp]. Hexanoyl-[acp] + Malonyl-[acyl-carrier protein] <=> 3-Oxooctanoyl-[acp] + CO2 + Acyl-carrier protein (R04957, EC 2.3.1.179). Catalysed by 3-oxoacyl-[acyl-carrier-protein] synthase II: BHY08_05950.
10) 3-Oxooctanoyl-[acp] <=> (3R)-3-Hydroxyoctanoyl-[acyl-carrier protein]. (3R)-3-Hydroxyoctanoyl-[acyl-carrier protein] + NADP+ <=> 3-Oxooctanoyl-[acp] + NADPH + H+ (R04536, EC 1.1.1.100). Catalysed by 3-oxoacyl-[acyl-carrier protein] reductase: BHY08_02055, BHY08_05955, BHY08_09115.
11) (3R)-3-Hydroxyoctanoyl-[acyl-carrier protein] <=> trans-Oct-2-enoyl-[acp]. (3R)-3-Hydroxyoctanoyl-[acyl-carrier protein] <=> trans-Oct-2-enoyl-[acp] + H2O (R04537, EC 4.2.1.59). Catalysed by 3-hydroxyacyl-[acyl-carrier-protein] dehydratase: BHY08_05940.
12) trans-Oct-2-enoyl-[acp] <=> Octanoyl-[acp]. Octanoyl-[acp] + NAD+ <=> trans-Oct-2-enoyl-[acp] + NADH + H+ (R04958, EC 1.3.1.9). Catalysed by enoyl-[acyl-carrier protein] reductase II: BHY08_05965.
13) Octanoyl-[acp] + Malonyl-[acyl-carrier protein] => 3-Oxodecanoyl-[acp]. Octanoyl-[acp] + Malonyl-[acyl-carrier protein] <=> 3-Oxodecanoyl-[acp] + CO2 + Acyl-carrier protein (R04960, EC 2.3.1.179). Catalysed by 3-oxoacyl-[acyl-carrier-protein] synthase II: BHY08_05950.
14) 3-Oxodecanoyl-[acp] <=> (3R)-3-Hydroxydecanoyl-[acyl-carrier protein]. (3R)-3-Hydroxydecanoyl-[acyl-carrier protein] + NADP+ <=> 3-Oxodecanoyl-[acp] + NADPH (R04534, EC 1.1.1.100). Catalysed by 3-oxoacyl-[acyl-carrier protein] reductase: BHY08_02055, BHY08_05955, BHY08_09115.
15) (3R)-3-Hydroxydecanoyl-[acyl-carrier protein] <=> trans-Dec-2-enoyl-[acp]. (3R)-3-Hydroxydecanoyl-[acyl-carrier protein] <=> trans-Dec-2-enoyl-[acp] + H2O (R04535, EC 4.2.1.59). Catalysed by 3-hydroxyacyl-[acyl-carrier-protein] dehydratase: BHY08_05940.
16) trans-Dec-2-enoyl-[acp] <=> Decanoyl-[acp]. Decanoyl-[acp] + NAD+ <=> trans-Dec-2-enoyl-[acp] + NADH + H+ (R04961, EC 1.3.1.9). Catalysed by enoyl-[acyl-carrier protein] reductase II: BHY08_05965.
17) Decanoyl-[acp] + Malonyl-[acyl-carrier protein] => 3-Oxododecanoyl-[acp]. Decanoyl-[acp] + Malonyl-[acyl-carrier protein] <=> 3-Oxododecanoyl-[acp] + CO2 + Acyl-carrier protein (R04963, EC 2.3.1.179). Catalysed by 3-oxoacyl-[acyl-carrier-protein] synthase II: BHY08_05950.
18) 3-Oxododecanoyl-[acp] <=> (3R)-3-Hydroxydodecanoyl-[acyl-carrier protein]. (3R)-3-Hydroxydodecanoyl-[acyl-carrier protein] + NADP+ <=> 3-Oxododecanoyl-[acp] + NADPH + H+ (R04964, EC 1.1.1.100). Catalysed by 3-oxoacyl-[acyl-carrier protein] reductase: BHY08_02055, BHY08_05955, BHY08_09115.
19) (3R)-3-Hydroxydodecanoyl-[acyl-carrier protein] <=> trans-Dodec-2-enoyl-[acp]. (3R)-3-Hydroxydodecanoyl-[acyl-carrier protein] <=> trans-Dodec-2-enoyl-[acp] + H2O (R04965, EC 4.2.1.59). Catalysed by 3-hydroxyacyl-[acyl-carrier-protein] dehydratase: BHY08_05940.
20) trans-Dodec-2-enoyl-[acp] <=> Dodecanoyl-[acyl-carrier protein]. Dodecanoyl-[acyl-carrier protein] + NAD+ <=> trans-Dodec-2-enoyl-[acp] + NADH + H+ (R04724, EC 1.3.1.9). Catalysed by enoyl-[acyl-carrier protein] reductase II: BHY08_05965.
21) Dodecanoyl-[acyl-carrier protein] + Malonyl-[acyl-carrier protein] => 3-Oxotetradecanoyl-[acp]. Dodecanoyl-[acyl-carrier protein] + Malonyl-[acyl-carrier protein] <=> 3-Oxotetradecanoyl-[acp] + CO2 + Acyl-carrier protein (R04726, EC 2.3.1.179). Catalysed by 3-oxoacyl-[acyl-carrier-protein] synthase II: BHY08_05950.
22) 3-Oxotetradecanoyl-[acp] <=> (3R)-3-Hydroxytetradecanoyl-[acyl-carrier protein]. (3R)-3-Hydroxytetradecanoyl-[acyl-carrier protein] + NADP+ <=> 3-Oxotetradecanoyl-[acp] + NADPH + H+ (R04566, EC 1.1.1.100). Catalysed by 3-oxoacyl-[acyl-carrier protein] reductase: BHY08_02055, BHY08_05955, BHY08_09115.
23) (3R)-3-Hydroxytetradecanoyl-[acyl-carrier protein] <=> trans-Tetradec-2-enoyl-[acp]. (3R)-3-Hydroxytetradecanoyl-[acyl-carrier protein] <=> trans-Tetradec-2-enoyl-[acp] + H2O (R04568, EC 4.2.1.59). Catalysed by 3-hydroxyacyl-[acyl-carrier-protein] dehydratase: BHY08_05940.
24) trans-Tetradec-2-enoyl-[acp] <=> Tetradecanoyl-[acp]. Tetradecanoyl-[acp] + NAD+ <=> trans-Tetradec-2-enoyl-[acp] + NADH + H+ (R04966, EC 1.3.1.9). Catalysed by enoyl-[acyl-carrier protein] reductase II: BHY08_05965.
25) Tetradecanoyl-[acp] + Malonyl-[acyl-carrier protein] => 3-Oxohexadecanoyl-[acp]. Tetradecanoyl-[acp] + Malonyl-[acyl-carrier protein] <=> 3-Oxohexadecanoyl-[acp] + CO2 + Acyl-carrier protein (R04968, EC 2.3.1.179). Catalysed by 3-oxoacyl-[acyl-carrier-protein] synthase II: BHY08_05950.
26) 3-Oxohexadecanoyl-[acp] <=> (3R)-3-Hydroxypalmitoyl-[acyl-carrier protein]. (3R)-3-Hydroxypalmitoyl-[acyl-carrier protein] + NADP+ <=> 3-Oxohexadecanoyl-[acp] + NADPH + H+ (R04543, EC 1.1.1.100). Catalysed by 3-oxoacyl-[acyl-carrier protein] reductase: BHY08_02055, BHY08_05955, BHY08_09115.
27) (3R)-3-Hydroxypalmitoyl-[acyl-carrier protein] <=> trans-Hexadec-2-enoyl-[acp]. (3R)-3-Hydroxypalmitoyl-[acyl-carrier protein] <=> trans-Hexadec-2-enoyl-[acp] + H2O (R04544, EC 4.2.1.59). Catalysed by 3-hydroxyacyl-[acyl-carrier-protein] dehydratase: BHY08_05940.
28) trans-Hexadec-2-enoyl-[acp] <=> Hexadecanoyl-[acp]. Hexadecanoyl-[acp] + NAD+ <=> trans-Hexadec-2-enoyl-[acp] + NADH + H+ (R04969, EC 1.3.1.9). Catalysed by enoyl-[acyl-carrier protein] reductase II: BHY08_05965.

## Fatty acid biosynthesis, initiation (module M00082, complete in this genome)
1) Acetyl-CoA <=> Malonyl-CoA. ATP + Acetyl-CoA + HCO3- <=> ADP + Orthophosphate + Malonyl-CoA (R00742, EC 6.4.1.2). Catalysed by acetyl-CoA carboxylase, biotin carboxylase subunit: BHY08_05935; acetyl-CoA carboxylase carboxyl transferase subunit alpha: BHY08_05925; acetyl-CoA carboxylase carboxyl transferase subunit beta: BHY08_05930; acetyl-CoA carboxylase biotin carboxyl carrier protein: BHY08_05945.
2) Malonyl-CoA => Malonyl-[acyl-carrier protein]. Malonyl-CoA + Acyl-carrier protein <=> CoA + Malonyl-[acyl-carrier protein] (R01626, EC 2.3.1.39). Catalysed by [acyl-carrier-protein] S-malonyltransferase: BHY08_05960.
3) From the substrate of step 1: Acetyl-CoA => Acetyl-[acyl-carrier protein]. Reaction R01624. No gene is listed for this step.
4) Acetyl-[acyl-carrier protein] + Malonyl-[acyl-carrier protein] => Acetoacetyl-[acp]. Reaction R04355 (BHY08_05950), as in step 1 of module M00083.
- Alternative to steps 3-4: Acetyl-CoA + Malonyl-[acyl-carrier protein] => Acetoacetyl-[acp]. Acetyl-CoA + Malonyl-[acyl-carrier protein] <=> Acetoacetyl-[acp] + CoA + CO2 (R10707, EC 2.3.1.180). Catalysed by 3-oxoacyl-[acyl-carrier-protein] synthase III: BHY08_05975.

## Further reactions
- Acyl-[acyl-carrier protein] + Malonyl-[acyl-carrier protein] => 3-Oxoacyl-[acyl-carrier protein]. Acyl-[acyl-carrier protein] + Malonyl-[acyl-carrier protein] <=> 3-Oxoacyl-[acyl-carrier protein] + CO2 + Acyl-carrier protein (R02768, EC 2.3.1.179). Catalysed by 3-oxoacyl-[acyl-carrier-protein] synthase II: BHY08_05950.
- 3-Oxoacyl-[acyl-carrier protein] <=> (3R)-3-Hydroxyacyl-[acyl-carrier protein]. (3R)-3-Hydroxyacyl-[acyl-carrier protein] + NADP+ <=> 3-Oxoacyl-[acyl-carrier protein] + NADPH + H+ (R02767, EC 1.1.1.100). Catalysed by 3-oxoacyl-[acyl-carrier protein] reductase: BHY08_02055, BHY08_05955, BHY08_09115.
- (3R)-3-Hydroxyacyl-[acyl-carrier protein] <=> trans-2,3-Dehydroacyl-[acyl-carrier protein]. (3R)-3-Hydroxyacyl-[acyl-carrier protein] <=> trans-2,3-Dehydroacyl-[acyl-carrier protein] + H2O (R10208, EC 4.2.1.59). Catalysed by 3-hydroxyacyl-[acyl-carrier-protein] dehydratase: BHY08_05940.
- trans-2,3-Dehydroacyl-[acyl-carrier protein] <=> Acyl-[acyl-carrier protein]. Acyl-[acyl-carrier protein] + NAD+ <=> trans-2,3-Dehydroacyl-[acyl-carrier protein] + NADH + H+ (R01403, EC 1.3.1.9). Catalysed by enoyl-[acyl-carrier protein] reductase II: BHY08_05965.
- Hexadecanoyl-[acp] + Malonyl-[acyl-carrier protein] => 3-Oxostearoyl-[acp]. Hexadecanoyl-[acp] + Malonyl-[acyl-carrier protein] <=> 3-Oxostearoyl-[acp] + Acyl-carrier protein + CO2 (R07762, EC 2.3.1.179). Catalysed by 3-oxoacyl-[acyl-carrier-protein] synthase II: BHY08_05950.
- 3-Oxostearoyl-[acp] <=> (3R)-3-Hydroxyoctadecanoyl-[acyl-carrier protein]. 3-Oxostearoyl-[acp] + NADPH + H+ <=> (3R)-3-Hydroxyoctadecanoyl-[acyl-carrier protein] + NADP+ (R07763, EC 1.1.1.100). Catalysed by 3-oxoacyl-[acyl-carrier protein] reductase: BHY08_02055, BHY08_05955, BHY08_09115.
- (3R)-3-Hydroxyoctadecanoyl-[acyl-carrier protein] <=> (2E)-Octadecenoyl-[acp]. (3R)-3-Hydroxyoctadecanoyl-[acyl-carrier protein] <=> (2E)-Octadecenoyl-[acp] + H2O (R07764, EC 2.3.1.-, 4.2.1.-). Catalysed by 3-hydroxyacyl-[acyl-carrier-protein] dehydratase: BHY08_05940.
- (2E)-Octadecenoyl-[acp] <=> Octadecanoyl-[acyl-carrier protein]. (2E)-Octadecenoyl-[acp] + NADH + H+ <=> Octadecanoyl-[acyl-carrier protein] + NAD+ (R07765, EC 1.3.1.9). Catalysed by enoyl-[acyl-carrier protein] reductase II: BHY08_05965.

## Other genes on the map
- BHY08_00810: acyl carrier protein [K02078]
- BHY08_05970: acyl carrier protein [K02078]

## Modules complete in this genome
- Fatty acid biosynthesis, initiation (M00082)
- Fatty acid biosynthesis, elongation (M00083)
